Pathway: Tryptophan metabolism - Xanthomonas cerealis
KEGG pathway xcs00380
Organism: Xanthomonas cerealis (Prokaryotes > Bacteria > other Gammaproteobacteria > Xanthomonas)
Genes are placed on KEGG's reference pathway by orthology. The organism may not use every step.
Only part of this genome's gene assignments is listed here.
Class: Metabolism > Amino acid metabolism

Reactions:
L-Tryptophan => L-Formylkynurenine. L-Tryptophan + Oxygen <=> L-Formylkynurenine (R00678, EC 1.13.11.11). Catalysed by tryptophan 2,3-dioxygenase: KHA79_18110.
3-Hydroxy-L-kynurenine => 3-Hydroxyanthranilate. 3-Hydroxy-L-kynurenine + H2O <=> 3-Hydroxyanthranilate + L-Alanine (R02668, EC 3.7.1.3). Catalysed by kynureninase: kynU (KHA79_11175).
3-Hydroxyanthranilate => Cinnavalininate. 2 3-Hydroxyanthranilate + 4 Oxygen <=> Cinnavalininate + 2 Superoxide + 2 Hydrogen peroxide + 2 H+ (R02670, EC 1.11.1.21, 1.11.1.6). Catalysed by catalase: katB (KHA79_01530); catalase-peroxidase: katG (KHA79_14255).
L-Formylkynurenine => Formylanthranilate. L-Formylkynurenine + H2O <=> Formylanthranilate + L-Alanine (R03936, EC 3.7.1.3). Catalysed by kynureninase: kynU.
L-Kynurenine => Anthranilate. L-Kynurenine + H2O <=> Anthranilate + L-Alanine (R00987, EC 3.7.1.3). Catalysed by kynureninase: kynU.
2-Oxoadipate => Glutaryl-CoA. 2-Oxoadipate + CoA + NAD+ <=> Glutaryl-CoA + CO2 + NADH + H+ (R01933, EC 1.2.1.-). Catalysed by dihydrolipoyl dehydrogenase: lpdA (KHA79_11370), lpdA (KHA79_17035); 2-oxoglutarate dehydrogenase E2 component (dihydrolipoamide succinyltransferase): sucB (KHA79_11365).
